Organism: Chryseobacterium koreense CCUG 49689. Proteins placed by automatic annotation (unreviewed entries).

Sub-pathway: carbamoyl phosphate from bicarbonate
Step 1 of 1: carbamoyl-phosphate synthase (glutamine-hydrolyzing) (EC 6.3.5.5). Genes: carA (ACM44_09525, A0A0J7IX54)
  hydrogencarbonate + L-glutamine + 2 ATP + H2O = carbamoyl phosphate + L-glutamate + 2 ADP + phosphate + 2 H(+) [RHEA:18633]
  L-glutamine + H2O = L-glutamate + NH4(+) [RHEA:15889]
Step 1 of 1: carbamoyl-phosphate synthase (glutamine-hydrolyzing) (EC 6.3.5.5); carbamoyl-phosphate synthase (ammonia) (EC 6.3.4.16). Genes: carB (ACM44_09515, A0A0J7IYE8)
  hydrogencarbonate + L-glutamine + 2 ATP + H2O = carbamoyl phosphate + L-glutamate + 2 ADP + phosphate + 2 H(+) [RHEA:18633]
  hydrogencarbonate + NH4(+) + 2 ATP = carbamoyl phosphate + 2 ADP + phosphate + 2 H(+) [RHEA:18029]

Pathway: L-arginine biosynthesis (amino-acid biosynthesis) in Chryseobacterium koreense CCUG 49689.
